L-leucine biosynthesis in Novacetimonas cocois

Class: Amino-acid biosynthesis. Proteins placed by automatic annotation (unreviewed entries).

Sub-pathway: L-leucine from 3-methyl-2-oxobutanoate
Step 1 of 4: 2-isopropylmalate synthase (EC 2.3.3.13). Genes: leuA (NJLHNGOC_10495, A0A365YTM5)
  3-methyl-2-oxobutanoate + acetyl-CoA + H2O = (2S)-2-isopropylmalate + CoA + H(+) [RHEA:21524]
Step 2 of 4: 3-isopropylmalate dehydratase (EC 4.2.1.33). Genes: leuC (NJLHNGOC_01215, A0A365Z1I2), leuD (NJLHNGOC_01220, A0A365Z2W8)
  (2R,3S)-3-isopropylmalate = (2S)-2-isopropylmalate [RHEA:32287]
Step 3 of 4: 3-isopropylmalate dehydrogenase (EC 1.1.1.85). Genes: leuB (NJLHNGOC_01225, A0A365Z125)
  (2R,3S)-3-isopropylmalate + NAD(+) = 4-methyl-2-oxopentanoate + CO2 + NADH [RHEA:32271]
Step 4 of 4: branched-chain-amino-acid transaminase (EC 2.6.1.42). Genes: NJLHNGOC_09935 (A0A365YUA5)
  L-leucine + 2-oxoglutarate = 4-methyl-2-oxopentanoate + L-glutamate [RHEA:18321]
  L-valine + 2-oxoglutarate = 3-methyl-2-oxobutanoate + L-glutamate [RHEA:24813]
  L-isoleucine + 2-oxoglutarate = (S)-3-methyl-2-oxopentanoate + L-glutamate [RHEA:24801]
